Organism: Homo sapiens

Predicted complexes listed under this subunit:
1. NHSL3, [this subunit] [hu.MAP2]
2. BAIAP2L1, [this subunit] [hu.MAP2]
3. C6orf132, [this subunit] [hu.MAP3]
4. NHSL3, BAIAP2L1, [this subunit] [hu.MAP2]
5. C6orf132, RAPH1, [this subunit] [hu.MAP3]
6. C6orf132, RAPH1, SIRT5, BAIAP2L1, [this subunit] [hu.MAP3]

Subunit: BAIAP2